AMP biosynthesis via salvage pathway in Pseudideonella sakaiensis

Class: Purine metabolism. Proteins placed by automatic annotation (unreviewed entries).

Sub-pathway: AMP from ADP
Step 1 of 1: adenylate kinase (EC 2.7.4.3). Genes: adk (ISF6_0127, A0A0K8NTF1)
  AMP + ATP = 2 ADP [RHEA:12973]
